Pter
Organism: Mus musculus (translated from human by orthology)
Identifier: Q60866
Protein name: N-acetyltaurine hydrolase

Regulation collected from pathway and interaction resources:
- Ar (Androgen receptor) regulates transcription of Pter [HTRIdb; PMID 20610535]